Taurine biosynthesis in Tigriopus californicus

Class: Organosulfur biosynthesis. Proteins placed by automatic annotation (unreviewed entries).

Sub-pathway: hypotaurine from L-cysteine
Step 1 of 2: cysteine dioxygenase (EC 1.13.11.20). Genes: TCAL_15809 (A0A553NQD7)
  L-cysteine + O2 = 3-sulfino-L-alanine + H(+) [RHEA:20441]
